Pathway: Carotenoid biosynthesis - Flavobacterium cupriresistens
KEGG pathway fcg00906
Organism: Flavobacterium cupriresistens (Prokaryotes > Bacteria > Bacteroidota > Flavobacterium)
Derived from the reference map by orthology, which does not show that the pathway is active here.
Class: Metabolism > Metabolism of terpenoids and polyketides

Zeaxanthin biosynthesis, lycopene => beta-carotene => zeaxanthin (module M01045, complete in this genome)
Step 1: Lycopene <=> gamma-Carotene (R05341, EC 5.5.1.19). Catalysed by lycopene beta-cyclase: LNP23_04245.
Step 2: gamma-Carotene <=> beta-Carotene (R03824, EC 5.5.1.19). Catalysed by lycopene beta-cyclase: LNP23_04245.
Step 3: beta-Carotene => beta-Cryptoxanthin. beta-Carotene + 2 Reduced ferredoxin + H+ + Oxygen <=> beta-Cryptoxanthin + 2 Oxidized ferredoxin + H2O (R07558, EC 1.14.15.24). Catalysed by beta-carotene 3-hydroxylase: LNP23_00360.
Step 4: beta-Cryptoxanthin => Zeaxanthin. beta-Cryptoxanthin + 2 Reduced ferredoxin + H+ + Oxygen <=> Zeaxanthin + 2 Oxidized ferredoxin + H2O (R07559, EC 1.14.15.24). Catalysed by beta-carotene 3-hydroxylase: LNP23_00360.

Lutein biosynthesis, plants, lycopene => lutein (module M01040, partly present)
Step 1: Lycopene => delta-Carotene. Reaction R06963. No gene is listed for this step.
Step 2: delta-Carotene <=> alpha-Carotene (R06962, EC 5.5.1.19). Catalysed by lycopene beta-cyclase: LNP23_04245.
Step 3: alpha-Carotene => Zeinoxanthin. alpha-Carotene + 2 Reduced ferredoxin + H+ + Oxygen <=> Zeinoxanthin + 2 Oxidized ferredoxin + H2O (R07530, EC 1.14.15.24). Catalysed by beta-carotene 3-hydroxylase: LNP23_00360.
Step 4: Zeinoxanthin => Lutein. Reaction R07531. No gene is listed for this step.

Further reactions
  15-cis-Phytoene => all-trans-Phytofluene. 15-cis-Phytoene + Acceptor <=> all-trans-Phytofluene + Reduced acceptor (R09692, EC 1.3.99.28, 1.3.99.29, 1.3.99.31). Catalysed by phytoene desaturase: crtI (LNP23_00350).
  all-trans-Phytofluene => all-trans-zeta-Carotene. all-trans-Phytofluene + Acceptor <=> all-trans-zeta-Carotene + Reduced acceptor (R04787, EC 1.3.99.28, 1.3.99.29, 1.3.99.31). Catalysed by phytoene desaturase: crtI.
  all-trans-zeta-Carotene => all-trans-Neurosporene. all-trans-zeta-Carotene + Reduced acceptor + Oxygen <=> all-trans-Neurosporene + 2 H2O + Acceptor (R04798, EC 1.3.99.26, 1.3.99.28, 1.3.99.31). Catalysed by phytoene desaturase: crtI.
  all-trans-Neurosporene => Lycopene. all-trans-Neurosporene + Reduced acceptor + Oxygen <=> Lycopene + Acceptor + 2 H2O (R04800, EC 1.3.99.26, 1.3.99.31). Catalysed by phytoene desaturase: crtI.
  Canthaxanthin => Phoenicoxanthin. Canthaxanthin + 2 Reduced ferredoxin + H+ + Oxygen <=> Phoenicoxanthin + 2 Oxidized ferredoxin + H2O (R07568, EC 1.14.15.24). Catalysed by beta-carotene 3-hydroxylase: LNP23_00360.
  Phoenicoxanthin => Astaxanthin. Phoenicoxanthin + 2 Reduced ferredoxin + H+ + Oxygen <=> Astaxanthin + 2 Oxidized ferredoxin + H2O (R07572, EC 1.14.15.24). Catalysed by beta-carotene 3-hydroxylase: LNP23_00360.
  all-trans-Neurosporene <=> beta-Zeacarotene (R04801, EC 5.5.1.19). Catalysed by lycopene beta-cyclase: LNP23_04245.
  beta-Zeacarotene <=> 7,8-Dihydro-beta-carotene (R07856, EC 5.5.1.19). Catalysed by lycopene beta-cyclase: LNP23_04245.
  alpha-Cryptoxanthin => Lutein. alpha-Cryptoxanthin + 2 Reduced ferredoxin + H+ + Oxygen <=> Lutein + 2 Oxidized ferredoxin + H2O (R07851, EC 1.14.15.24). Catalysed by beta-carotene 3-hydroxylase: LNP23_00360.
  Echinenone => 3'-Hydroxyechinenone. Echinenone + 2 Reduced ferredoxin + H+ + Oxygen <=> 3'-Hydroxyechinenone + 2 Oxidized ferredoxin + H2O (R07561, EC 1.14.15.24). Catalysed by beta-carotene 3-hydroxylase: LNP23_00360.
  3'-Hydroxyechinenone => Adonixanthin. 3'-Hydroxyechinenone + 2 Reduced ferredoxin + H+ + Oxygen <=> Adonixanthin + 2 Oxidized ferredoxin + H2O (R07569, EC 1.14.15.24). Catalysed by beta-carotene 3-hydroxylase: LNP23_00360.
  Echinenone => 3-Hydroxyechinenone. Echinenone + 2 Reduced ferredoxin + H+ + Oxygen <=> 3-Hydroxyechinenone + 2 Oxidized ferredoxin + H2O (R07562, EC 1.14.15.24). Catalysed by beta-carotene 3-hydroxylase: LNP23_00360.
  3-Hydroxyechinenone => Adonixanthin. 3-Hydroxyechinenone + 2 Reduced ferredoxin + H+ + Oxygen <=> Adonixanthin + 2 Oxidized ferredoxin + H2O (R07570, EC 1.14.15.24). Catalysed by beta-carotene 3-hydroxylase: LNP23_00360.

Modules complete in this genome
  Zeaxanthin biosynthesis, lycopene => beta-carotene => zeaxanthin (M01045)
